L-valine biosynthesis in Roseicella frigidaeris

Class: Amino-acid biosynthesis. Proteins placed by automatic annotation (unreviewed entries).

Sub-pathway: L-valine from pyruvate
Step 1 of 4: acetolactate synthase (EC 2.2.1.6). Genes: DOO78_06605 (A0A327M9B0), DOO78_06610 (A0A327MCB1)
  2 pyruvate + H(+) = (2S)-2-acetolactate + CO2 [RHEA:25249]
Step 2 of 4: ketol-acid reductoisomerase (NADP(+)) (EC 1.1.1.86); ketol-acid reductoisomerase [NAD(P)(+)] (EC 1.1.1.383). Genes: ilvC (DOO78_06600, A0A327MAF9)
  (2R)-2,3-dihydroxy-3-methylbutanoate + NADP(+) = (2S)-2-acetolactate + NADPH + H(+) [RHEA:22068]
  (2R,3R)-2,3-dihydroxy-3-methylpentanoate + NADP(+) = (S)-2-ethyl-2-hydroxy-3-oxobutanoate + NADPH + H(+) [RHEA:13493]
Step 3 of 4: dihydroxy-acid dehydratase (EC 4.2.1.9). Genes: ilvD (DOO78_09875, A0A327MB03), ilvD (DOO78_04270, A0A327MDZ8)
  (2R)-2,3-dihydroxy-3-methylbutanoate = 3-methyl-2-oxobutanoate + H2O [RHEA:24809]
  (2R,3R)-2,3-dihydroxy-3-methylpentanoate = (S)-3-methyl-2-oxopentanoate + H2O [RHEA:27694]
Step 4 of 4: branched-chain-amino-acid transaminase (EC 2.6.1.42). Genes: DOO78_21870 (A0A327M095)
  L-valine + 2-oxoglutarate = 3-methyl-2-oxobutanoate + L-glutamate [RHEA:24813]
  L-leucine + 2-oxoglutarate = 4-methyl-2-oxopentanoate + L-glutamate [RHEA:18321]
  L-isoleucine + 2-oxoglutarate = (S)-3-methyl-2-oxopentanoate + L-glutamate [RHEA:24801]
